Inorganic Ion Transport and Metabolism in Isosphaera pallida ATCC 43644
Subsystem of EMBL GEMs Isosphaera pallida ATCC 43644, a genome-scale metabolic model of Isosphaera pallida ATCC 43644. It holds 18 reactions and 16 genes.
The model file names no subsystems; reactions are grouped by the subsystem or pathway that their identifiers have in BiGG, VMH, KEGG or MetaCyc, so a group may be only a fragment of its pathway.

- Calcium [cytosol] + Sodium [periplasm] ⇌ Sodium [cytosol] + Calcium [periplasm]. Calcium / sodium antiporter (1:1), encoded by WP_013565558.1.
- ATP [cytosol] + Cu2+ [cytosol] + H2O [cytosol] → ADP [cytosol] + H+ [cytosol] + Phosphate [cytosol] + Cu2+ [periplasm]. Copper (Cu+2) ABC transporter (periplasm) (EC 3.6.3.4), encoded by WP_013565101.1 or WP_081458890.1.
- Reduced FMN + Methanesulfonate + O2 → Formaldehyde + FMN + H+ + H2O + Sulfite in the cytosol. FMNH2-dependent monooxygenase (methanesulfonate) (EC 1.14.14.5), no gene assigned.
- ATP [cytosol] + H2O [cytosol] + Magnesium [periplasm] → ADP [cytosol] + H+ [cytosol] + Magnesium [cytosol] + Phosphate [cytosol]. Magnesium (Mg+2) ABC transporter (ubtake, periplasm) (EC 3.6.3.2), encoded by WP_013565152.1 or WP_013565670.1 or WP_013565671.1.
- Sodium [cytosol] + 2 H+ [periplasm] → 2 H+ [cytosol] + Sodium [periplasm]. Sodium proton antiporter (H:NA is 2) (periplasm), encoded by WP_013566069.1.
- Ammonium [periplasm] ⇌ Ammonium [cytosol]. Ammonia reversible transport (periplasm), spontaneous (no gene).
- ATP [cytosol] + H2O [cytosol] + Phosphate [periplasm] → ADP [cytosol] + H+ [cytosol] + 2 Phosphate [cytosol]. Phosphate transport via ABC system (uptake, periplasm) (EC 3.6.3.27), encoded by WP_013564583.1 and WP_013564584.1 and WP_013564585.1 and WP_013564586.1.
- ATP [cytosol] + H2O [cytosol] + Sulfate [periplasm] → ADP [cytosol] + H+ [cytosol] + Phosphate [cytosol] + Sulfate [cytosol]. Sulfate transport via ABC system (periplasm) (EC 3.6.3.25), encoded by WP_013564374.1 and WP_013564375.1 and WP_044254172.1 and WP_081459137.1.
- ATP [cytosol] + Cadmium [cytosol] + H2O [cytosol] → ADP [cytosol] + H+ [cytosol] + Phosphate [cytosol] + Cadmium [periplasm]. Cadmium (Cd+2) ABC transporter (periplasm) (EC 3.6.3.46), encoded by WP_013565101.1.
- Cadmium [periplasm] → Cadmium [cytosol]. Cadmium (+2) transport in via permease (no H+), no gene assigned.
- ATP [cytosol] + Co2+ [cytosol] + H2O [cytosol] → ADP [cytosol] + H+ [cytosol] + Phosphate [cytosol] + Co2+ [periplasm]. Cobalt (Co+2) ABC transporter (periplasm), encoded by WP_013565101.1.
- Co2+ [periplasm] → Co2+ [cytosol]. Cobalt transport in via permease (no H+), no gene assigned.
- H+ [periplasm] + Potassium [periplasm] → H+ [cytosol] + Potassium [cytosol]. Potassium transport in via proton symport (periplasm), encoded by WP_013565636.1.
- Potassium [cytosol] + H+ [periplasm] → H+ [cytosol] + Potassium [periplasm]. Potassium transport out via proton antiport (periplasm), encoded by WP_013565636.1.
- ATP [cytosol] + H2O [cytosol] + Nickel [cytosol] → ADP [cytosol] + H+ [cytosol] + Phosphate [cytosol] + Nickel [periplasm]. Nickle (Ni+2) ABC transporter (periplasm) (EC 3.6.3.24), encoded by WP_013565101.1.
- ATP [cytosol] + H2O [cytosol] + Nickel [periplasm] → ADP [cytosol] + H+ [cytosol] + Nickel [cytosol] + Phosphate [cytosol]. Nickel transport via ABC system (uptake, periplasm) (EC 3.6.3.24), encoded by WP_013565670.1.
- ATP [cytosol] + H2O [cytosol] + Zinc [cytosol] → ADP [cytosol] + H+ [cytosol] + Phosphate [cytosol] + Zinc [periplasm]. Zinc (Zn+2) ABC transporter, efflux (periplasm) (EC 3.6.3.5), encoded by WP_013565101.1.
- Zinc [periplasm] → Zinc [cytosol]. Zinc transport in via permease (no H+), no gene assigned.

Genes: WP_013565558.1, WP_013565101.1, WP_081458890.1, WP_013565636.1, WP_013565152.1, WP_013565670.1, WP_013565671.1, WP_013566069.1, WP_013564583.1, WP_013564584.1, WP_013564585.1, WP_013564586.1, WP_013564374.1, WP_013564375.1, WP_044254172.1, WP_081459137.1